Wybutosine-tRNA(Phe) biosynthesis in Oryctolagus cuniculus

Class: tRNA modification. Proteins placed by automatic annotation (unreviewed entries).

Member: tRNA 4-demethylwyosine synthase (AdoMet-dependent) (EC 4.1.3.44). Genes: ENSOCUG00000003173.5 (G1SJ63)
  N(1)-methylguanosine(37) in tRNA(Phe) + pyruvate + S-adenosyl-L-methionine = 4-demethylwyosine(37) in tRNA(Phe) + 5'-deoxyadenosine + L-methionine + CO2 + H2O [RHEA:36347]
Member: tRNA(Phe) 7-[(3-amino-3-carboxypropyl)-4-demethylwyosine(37)-N(4)]-methyltransferase (EC 2.1.1.282). Genes: TYW3 (G1SIX2)
  4-demethyl-7-[(3S)-3-amino-3-carboxypropyl]wyosine(37) in tRNA(Phe) + S-adenosyl-L-methionine = 7-[(3S)-3-amino-3-carboxypropyl]wyosine(37) in tRNA(Phe) + S-adenosyl-L-homocysteine + H(+) [RHEA:36635]
Other members. Genes: ENSOCUG00000007995.3 (A0A5F9C6Z4)
